Methylglyoxal degradation in Moraxella porci DSM 25326

Class: Secondary metabolite metabolism. Proteins placed by automatic annotation (unreviewed entries).

Sub-pathway: (R)-lactate from methylglyoxal
Step 1 of 2: lactoylglutathione lyase (EC 4.4.1.5). Genes: B0681_07350 (A0A1T0CQA1)
  (R)-S-lactoylglutathione = methylglyoxal + glutathione [RHEA:19069]
Step 2 of 2: hydroxyacylglutathione hydrolase (EC 3.1.2.6). Genes: gloB (B0681_01450, A0A1T0CWQ2)
  an S-(2-hydroxyacyl)glutathione + H2O = a 2-hydroxy carboxylate + glutathione + H(+) [RHEA:21864]
